NAD(+) biosynthesis in Pseudidiomarina homiensis

Class: Cofactor biosynthesis. Proteins placed by automatic annotation (unreviewed entries).

Sub-pathway: iminoaspartate from L-aspartate (oxidase route)
Step 1 of 1: L-aspartate oxidase (EC 1.4.3.16). Genes: CWI70_03285 (A0A432Y4C2)
  L-aspartate + O2 = iminosuccinate + H2O2 [RHEA:25876]

Sub-pathway: quinolinate from L-kynurenine
Step 2 of 3: kynureninase (EC 3.7.1.3). Genes: kynU (CWI70_11570, A0A432XUE2)
  3-hydroxy-L-kynurenine + H2O = 3-hydroxyanthranilate + L-alanine + H(+) [RHEA:25143]
  L-kynurenine + H2O = anthranilate + L-alanine + H(+) [RHEA:16813]

Sub-pathway: quinolinate from iminoaspartate
Step 1 of 1: quinolinate synthase (EC 2.5.1.72). Genes: nadA (CWI70_05230, A0A432Y5A4)
  iminosuccinate + dihydroxyacetone phosphate = quinolinate + phosphate + 2 H2O + H(+) [RHEA:25888]

Sub-pathway: nicotinate D-ribonucleotide from quinolinate
Step 1 of 1: nicotinate-nucleotide diphosphorylase (carboxylating) (EC 2.4.2.19). Genes: CWI70_06410 (A0A432Y7I2)
  nicotinate beta-D-ribonucleotide + CO2 + diphosphate = quinolinate + 5-phospho-alpha-D-ribose 1-diphosphate + 2 H(+) [RHEA:12733]

Sub-pathway: deamido-NAD(+) from nicotinate D-ribonucleotide
Step 1 of 1: nicotinate-nucleotide adenylyltransferase (EC 2.7.7.18). Genes: nadD (CWI70_04485, A0A432Y4X9)
  nicotinate beta-D-ribonucleotide + ATP + H(+) = deamido-NAD(+) + diphosphate [RHEA:22860]

Sub-pathway: NAD(+) from deamido-NAD(+) (L-Gln route)
Step 1 of 1: NAD(+) synthase (glutamine-hydrolyzing) (EC 6.3.5.1). Genes: nadE (CWI70_11020, A0A432XUA6)
  deamido-NAD(+) + L-glutamine + ATP + H2O = L-glutamate + AMP + diphosphate + NAD(+) + H(+) [RHEA:24384]
